MapMan bin: Solute transport > carrier-mediated transport > APC superfamily > cation:chloride co-transporter (CCC)
Species: Digitaria exilis
Database: MapMan bin assignment (PLAZA 5.0)
Identifier: 24.2.3.9
Parent bin: Solute transport > carrier-mediated transport > APC superfamily

Genes assigned to this bin (4):
Dexi5B01G0014360 Dexi3A01G0026620 Dexi3B01G0027480 Dexi5A01G0014200
